tRNA modification in Castellaniella defragrans 65Phen

Genome GCF_000612685.1 (Betaproteobacteria); 37 of 67 orthologous groups present.

- DusA, tRNA-dihydrouridine synthase (COG0042; EC 1.3.1.91): BN940_RS09260 (WP_043682392.1, 309 aa), BN940_RS14055 (WP_043684038.1, 336 aa)
- MiaA, tRNA A37 N6-isopentenylltransferase MiaA (COG0324; EC 2.5.1.75): BN940_RS14605 (WP_043684170.1, 314 aa)
- MiaB, tRNA A37 methylthiotransferase MiaB (COG0621; EC 2.8.4.3): BN940_RS03140 (WP_043680063.1, 440 aa), BN940_RS15005 (WP_043684277.1, 495 aa)
- MiaE, tRNA isopentenyl-2-thiomethyl-A37 hydroxylase MiaE (COG4445): BN940_RS15700 (WP_043684509.1, 215 aa)
- TsaC, tRNA A37 threonylcarbamoyladenosine synthetase subunit TsaC/SUA5/YrdC (COG0009; EC 2.7.7.87): BN940_RS04485 (WP_043680603.1, 208 aa), BN940_RS14305 (WP_242404205.1, 383 aa)
- TsaD, tRNA A37 threonylcarbamoyltransferase TsaD (COG0533; EC 2.3.1.234): BN940_RS08420 (WP_043682063.1, 348 aa)
- TcdA, tRNA A37 threonylcarbamoyladenosine dehydratase (COG1179): BN940_RS14210 (WP_043684078.1, 310 aa)
- Trm11, tRNA G10 N-methylase Trm11 (COG1041; EC 2.1.1.214): BN940_RS06120 (WP_268258440.1, 377 aa)
- TrmB, tRNA G46 N7-methylase TrmB (COG0220; EC 2.1.1.33): BN940_RS15490 (WP_242404331.1, 248 aa)
- TrmD, tRNA G37 N-methylase TrmD (COG0336; EC 2.1.1.228): BN940_RS11250 (WP_052355805.1, 271 aa)
- MnmA, tRNA U34 2-thiouridine synthase MnmA/TrmU, contains the PP-loop ATPase domain (COG0482; EC 2.8.1.13): BN940_RS07170 (WP_043686225.1, 372 aa)
- MnmC, tRNA U34 5-methylaminomethyl-2-thiouridine-forming methyltransferase MnmC (COG4121; EC 2.1.1.61): BN940_RS18095 (WP_052355960.1, 619 aa)
- MnmE, tRNA U34 5-carboxymethylaminomethyl modifying GTPase MnmE/TrmE (COG0486): BN940_RS00910 (WP_043679146.1, 493 aa)
- MnmG, tRNA U34 5-carboxymethylaminomethyl modifying enzyme MnmG/GidA (COG0445): BN940_RS00805 (WP_043679100.1, 638 aa)
- PcnB, tRNA nucleotidyltransferase/poly(A) polymerase (COG0617; EC 2.7.7.72): BN940_RS02305 (WP_043685563.1, 367 aa), BN940_RS14625 (WP_052355914.1, 470 aa)
- QueA, S-adenosylmethionine:tRNA-ribosyltransferase-isomerase (queuine synthetase) (COG0809; EC 2.4.99.17): BN940_RS14975 (WP_148304984.1, 358 aa)
- QueC, 7-cyano-7-deazaguanine synthase (queuosine biosynthesis) (COG0603; EC 6.3.4.20): BN940_RS05775 (WP_043681117.1, 239 aa)
- QueFC, NADPH-dependent 7-cyano-7-deazaguanine reductase QueF, C-terminal domain (COG0780; EC 1.7.1.13): BN940_RS07025 (WP_043681518.1, 276 aa)
- QueG, Epoxyqueuosine reductase QueG (queuosine biosynthesis) (COG1600; EC 1.17.99.6): BN940_RS02610 (WP_173424574.1, 359 aa)
- SelU, tRNA 2-selenouridine synthase SelU, contains rhodanese domain (COG2603; EC 2.5.1.-): BN940_RS07295 (WP_052355677.1, 358 aa)
- SpoU, tRNA G18 (ribose-2'-O)-methylase SpoU (COG0566; EC 2.1.1.34): BN940_RS07320 (WP_043681635.1, 250 aa), BN940_RS09585 (WP_043682511.1, 276 aa)
- TadA, tRNA(Arg) A34 adenosine deaminase TadA (COG0590; EC 3.5.4.33): BN940_RS11620 (WP_043683229.1, 146 aa)
- RluF, tRNA(Tyr)-35 pseudouridylate synthase RluF (COG1187): BN940_RS02620 (WP_084330471.1, 226 aa), BN940_RS08485 (WP_043686460.1, 243 aa), BN940_RS12305 (WP_084330666.1, 556 aa)
- Tgt, Queuine/archaeosine tRNA-ribosyltransferase (COG0343; EC 2.4.2.29): BN940_RS14980 (WP_043684267.1, 378 aa)
- TilS, tRNA(Ile)-lysidine synthase TilS/MesJ or tRNA-C32 2-thiocytidine synthase TtcA (COG0037; EC 6.3.4.19;EC 2.8.1.-): BN940_RS04665 (WP_052355612.1, 320 aa), BN940_RS16885 (WP_084330755.1, 359 aa)
- Trm4, tRNA-C34 or C48 C5-methylase Trm4/Trm9 (COG0144; EC:2.1.1.229;EC 2.1.1.-): BN940_RS03135 (WP_242404258.1, 440 aa), BN940_RS10970 (WP_043682967.1, 471 aa)
- Trm7, tRNA-C32/G34 (ribose-2'-O)-methylase Trm7 (COG0293; EC 2.1.1.205): BN940_RS04280 (WP_052355597.1, 234 aa)
- TrmA, tRNA/tmRNA/rRNA uracil-C5-methylase, TrmA/RlmC/RlmD family (COG2265; EC 2.1.1.35;EC 2.1.1.189;EC 2.1.1.190): BN940_RS03645 (WP_242404260.1, 270 aa), BN940_RS08455 (WP_043686450.1, 436 aa)
- TrmJ, tRNA-C32,U32 (ribose-2'-O)-methylase TrmJ or a related methyltransferase (COG0565; EC 2.1.1.200): BN940_RS04620 (WP_148304885.1, 293 aa)
- Dcm, tRNA-C38 C5-methylase DNMT2/TRDMT1 (COG0270; EC 2.1.1.204): BN940_RS06235 (WP_033448873.1, 538 aa), BN940_RS18495 (WP_043682309.1, 400 aa)
- CmoB, tRNA-U34 carboxymethyltransferase CmoB (COG0500; EC 2.5.1.-): BN940_RS19555 (WP_198408280.1, 262 aa)
- CmoM, tRNA-U34 5-carboxymethoxyuridine methylase CmoM (COG2227; EC:2.1.1.-): BN940_RS00055 (WP_052355476.1, 296 aa), BN940_RS06845 (WP_043681437.1, 235 aa), BN940_RS08810 (WP_043682218.1, 357 aa), BN940_RS10360 (WP_043682757.1, 407 aa), BN940_RS10940 (WP_084330647.1, 428 aa)
- TapT, tRNA-U47 aminocarboxypropyltransferase TapT (COG1187; EC:2.5.1.25): BN940_RS02620 (WP_084330471.1, 226 aa), BN940_RS08485 (WP_043686460.1, 243 aa), BN940_RS12305 (WP_084330666.1, 556 aa)
- TrmL, tRNA(Leu) C34 or U34 (ribose-2'-O)-methylase TrmL, contains SPOUT domain (COG0219; EC 2.1.1.207): BN940_RS03165 (WP_043680068.1, 156 aa)
- Trm14, tRNA-G6 N2-methylase Trm14 (COG0116; EC 2.1.1.256): BN940_RS05500 (WP_043681009.1, 570 aa)
- TruA, tRNA-U38,U39,U40 pseudouridine synthase TruA (COG0101; EC 5.4.99.12): BN940_RS09345 (WP_043682420.1, 277 aa)
- TruB, tRNA-U55 pseudouridine synthase TruB (COG0130; EC 5.4.99.25): BN940_RS12280 (WP_043683462.1, 252 aa)
Not found in this genome: TsaB (COG1214), TsaE (COG0802), Bud32 (COG3642), Pcc1 (COG2892), QueD (COG0720), QueE (COG0602), CCA1 (COG1746), Cgi121 (COG1617), Gcd14 (COG2519), Pus10 (COG1258), SEN2 (COG1676), Tan1 (COG1818), Thg1 (COG4021), TiaS (COG1571), TmcA (COG1444), TmcAL (COG1323), Trl1 (COG5324), Trm5 (COG2520), TrmFO (COG1206), TrmK (COG2384), TrmN6 (COG4123), TrmO (COG1720), TrmR (COG4122), TrmY (COG1901), Trm1 (COG1867), Trm10 (COG2419), TruD (COG0585), Tyw1 (COG0731), Tyw3 (COG1590),  (COG2117)
